One subsystem of EMBL GEMs Insolitispirillum peregrinum DSM 11589, a genome-scale metabolic model of Insolitispirillum peregrinum DSM 11589: 6 reactions and 4 genes.
The model file names no subsystems; reactions are grouped by the subsystem or pathway that their identifiers have in BiGG, VMH, KEGG or MetaCyc, so a group may be only a fragment of its pathway.

1. Acyl Carrier Protein Synthase, EC 3.6.1.-
   Coenzyme A + H2O -> 2 H+ + Pantetheine 4'-phosphate + Adenosine 3',5'-bisphosphate  (cytosol)
   Genes: WP_076401899.1

2. Oxygen Independent coproporphyrinogen-III oxidase
   2 S-Adenosyl-L-methionine + Coproporphyrinogen III + 2 Nicotinamide adenine dinucleotide phosphate - reduced + 2 Ferredoxin (oxidized form 4:2) -> 2 CO2 + 2 5'-Deoxyadenosine + 2 H+ + 2 L-Methionine + 2 Nicotinamide adenine dinucleotide phosphate + Protoporphyrinogen IX + 2 Ferredoxin (reduced form 4:2)  (cytosol)
   Genes: WP_084194627.1

3. Hydroxymethylpyrimidine kinase (CTP)
   4-Amino-5-hydroxymethyl-2-methylpyrimidine + CTP -> 4-Amino-2-methyl-5-phosphomethylpyrimidine + CDP + H+  (cytosol)
   Genes: WP_076398547.1

4. Hydroxymethylpyrimidine kinase (UTP)
   4-Amino-5-hydroxymethyl-2-methylpyrimidine + UTP -> 4-Amino-2-methyl-5-phosphomethylpyrimidine + H+ + UDP  (cytosol)
   Genes: WP_076398547.1

5. Hydroxymethylpyrimidine kinase (GTP)
   4-Amino-5-hydroxymethyl-2-methylpyrimidine + GTP -> 4-Amino-2-methyl-5-phosphomethylpyrimidine + GDP + H+  (cytosol)
   Genes: WP_076398547.1

6. Phosphopantothenate-cysteine ligase, EC 6.3.2.5
   D-4'-Phosphopantothenate + CTP + L-Cysteine -> N-((R)-4-Phosphopantothenoyl)-L-cysteine + CDP + H+ + Phosphate  (cytosol)
   Genes: WP_076399537.1

Subsystem: Vitamins and Cofactor Biosynthesis